One subsystem of AGORA2 Mobilicoccus massiliensis DSM 29065, a genome-scale metabolic model of Mobilicoccus massiliensis DSM 29065, version 2.01: 20 reactions and 18 genes.
Reactions are grouped by the subsystem they have in other AGORA2 strains.

1. L-aspartate oxidase, EC 1.4.3.16
   L-aspartate + H2O + O2 -> Hydrogen peroxide + Ammonium + Oxaloacetate  (cytoplasm)
   Genes: BN1197_RS15840

2. L-aspartate oxidase, EC 1.4.3.16
   L-aspartate + Fumarate -> H+ + Iminoaspartate + Succinate  (cytoplasm)

3. quinolinate synthase, EC 4.1.99.-
   Dihydroxyacetone phosphate + Iminoaspartate -> 2 H2O + phosphate + quinolinate(2-)  (cytoplasm)
   Genes: BN1197_RS15835

4. Nicotinate-Nucleotide Diphosphorylase (Carboxylating), EC 2.4.2.19
   2 H+ + 5-Phospho-alpha-D-ribose 1-diphosphate + quinolinate(2-) -> CO2 + Nicotinate D-ribonucleotide + Diphosphate  (cytoplasm)
   Genes: BN1197_RS15845

5. Nicotinate-Nucleotide Adenylyltransferase, EC 2.7.7.1, 2.7.7.18
   ATP + H+ + Nicotinate D-ribonucleotide -> Deamino-NAD+ + Diphosphate  (cytoplasm)
   Genes: BN1197_RS09430

6. NAD synthase (nh3), EC 6.3.1.5, 6.3.5.1
   ATP + Deamino-NAD+ + Ammonium -> AMP + H+ + NAD+ + Diphosphate  (cytoplasm)
   Genes: BN1197_RS06770

7. Nicotinate-nucleotide dimethylbenzimidazole phosphoribosyltransferase, EC 2.4.2.21
   5,6-Dimethylbenzimidazole + Nicotinate D-ribonucleotide -> N1-(5-Phospho-alpha-D-ribosyl)-5,6-dimethylbenzimidazole + H+ + Nicotinate  (cytoplasm)
   Genes: BN1197_RS13575

8. nicotinic acid mononucleotide pyrophosphorylase, EC 6.3.4.21
   ATP + H2O + Nicotinate + 5-Phospho-alpha-D-ribose 1-diphosphate -> ADP + Nicotinate D-ribonucleotide + phosphate + Diphosphate  (cytoplasm)
   Genes: BN1197_RS02455

9. Nicotinate D-Ribonucleotide Phosphohydrolase, EC 3.1.3.-, 3.1.3.5
   H2O + Nicotinate D-ribonucleotide -> Nicotinate D-ribonucleoside + phosphate  (cytoplasm)
   Genes: BN1197_RS04740 or BN1197_RS12110 or BN1197_RS06715

10. Nicotinamide-D-Ribonucleotide Amidohydrolase, EC 3.5.1.42
   H2O + NMN <-> Ammonium + Nicotinate D-ribonucleotide  (cytoplasm)
   Genes: BN1197_RS16240

11. NAPRTase, EC 2.4.2.11
   H+ + Nicotinate + 5-Phospho-alpha-D-ribose 1-diphosphate -> Nicotinate D-ribonucleotide + Diphosphate  (cytoplasm)
   Genes: BN1197_RS02455

12. L-aspartate oxidase, EC 1.4.3.16
   L-aspartate + O2 -> Hydrogen peroxide + H+ + Iminoaspartate  (cytoplasm)
   Genes: BN1197_RS15840

13. NAD diphosphatase, EC 3.6.1.22, 3.6.1.9
   H2O + NAD+ -> AMP + 2 H+ + NMN  (cytoplasm)
   Genes: BN1197_RS01895

14. nicotinamide-nucleotide adenylyltransferase, EC 2.7.7.1, 2.7.7.18
   ATP + H+ + NMN -> NAD+ + Diphosphate  (cytoplasm)
   Genes: BN1197_RS09430

15. NAD Kinase, EC 2.7.1.23
   ATP + NAD+ -> ADP + H+ + NADP+  (cytoplasm)
   Genes: BN1197_RS12985

16. NAD kinase (dTTP), EC 2.7.1.23
   dTTP + NAD+ -> dTDP + H+ + NADP+  (cytoplasm)
   Genes: BN1197_RS12985

17. nicotinamidase, EC 3.5.1.19
   H2O + Nicotinamide -> Nicotinate + Ammonium  (cytoplasm)
   Genes: BN1197_RS02450

18. NADH peroxidase
   Hydrogen peroxide + H+ + NADH -> 2 H2O + NAD+  (cytoplasm)
   Genes: BN1197_RS00475 or BN1197_RS00480

19. NAD(P) transhydrogenase (B-specific), EC 1.6.1.1
   NAD+ + NADPH <-> NADH + NADP+  (cytoplasm)
   Genes: BN1197_RS12450 or BN1197_RS12455 or BN1197_RS12455

20. NAD(P) transhydrogenase, EC 1.6.1.1
   2 H+ [extracellular] + NADH [cytoplasm] + NADP+ [cytoplasm] -> 2 H+ [cytoplasm] + NAD+ [cytoplasm] + NADPH [cytoplasm]
   Genes: BN1197_RS12450 or BN1197_RS12455 or BN1197_RS12455

Genes: BN1197_RS15840, BN1197_RS01895, BN1197_RS12985, BN1197_RS06770, BN1197_RS02455, BN1197_RS09430, BN1197_RS02450, BN1197_RS13575, BN1197_RS15845, BN1197_RS00475, BN1197_RS00480, BN1197_RS04740, BN1197_RS12110, BN1197_RS06715, BN1197_RS15835, BN1197_RS12450, BN1197_RS12455, BN1197_RS16240

Subsystem: NAD metabolism